Organism: Paenibacillus protaetiae. Proteins placed by automatic annotation (unreviewed entries).

Sub-pathway: XMP from IMP
Step 1 of 1: IMP dehydrogenase (EC 1.1.1.205). Genes: guaB (ET464_14405, A0A4P6EWK2)
  IMP + NAD(+) + H2O = XMP + NADH + H(+) [RHEA:11708]

Pathway: XMP biosynthesis via de novo pathway (purine metabolism) in Paenibacillus protaetiae.
